One subsystem of 2763668.3 (emmamglass/ProbioticsAndWomensHealth), a genome-scale metabolic model of Jutongia huaianensis: 3 reactions and 9 genes.
The model file names no subsystems; reactions are grouped by the subsystem or pathway that their identifiers have in BiGG, VMH, KEGG or MetaCyc, so a group may be only a fragment of its pathway.
Identifiers like ral:Rumal_0597 are KEGG genes, often of other species, which seem to stand in for this genome's matching genes.

- Digalactosylceramide + H2O <-> beta D-Galactose + Cerebroside in the cytosol. Digalactosylceramide galactohydrolase (EC 3.2.1.22), encoded by ral:Rumal_0597 or rch:RUM_10930.
- H2O + Cerebroside <-> Ceramide + alpha-D-Galactose in the cytosol. D-galactosyl-N-acylsphingosine galactohydrolase (EC 3.2.1.46), encoded by lcu:PL11_002695.
- LacCer + H2O <-> Glucocerebroside + alpha-D-Galactose in the cytosol. R06099 (EC 3.2.1.23), encoded by rum:CK1_34430 or alus:STSP2_02529 or plen:EIM92_03045 or mro:MROS_0565 or fmg:HYN48_03960 or pms:KNP414_05990.

Subsystem: Sphingolipid metabolism